IMP biosynthesis via salvage pathway in Loigolactobacillus coryniformis subsp. torquens DSM 20004 = KCTC 3535

Class: Purine metabolism. Proteins placed by automatic annotation (unreviewed entries).

Sub-pathway: IMP from hypoxanthine
Step 1 of 1: hypoxanthine phosphoribosyltransferase (EC 2.4.2.8). Genes: LC20004_02795 (A0A2D1KLE4)
  IMP + diphosphate = hypoxanthine + 5-phospho-alpha-D-ribose 1-diphosphate [RHEA:17973]
  GMP + diphosphate = guanine + 5-phospho-alpha-D-ribose 1-diphosphate [RHEA:25424]
